Lysine metabolism in Spirosoma rigui KCTC 12531
Subsystem of EMBL GEMs Spirosoma rigui KCTC 12531, a genome-scale metabolic model of Spirosoma rigui KCTC 12531. It holds 16 reactions and 9 genes.
The model file names no subsystems; reactions are grouped by the subsystem or pathway that their identifiers have in BiGG, VMH, KEGG or MetaCyc, so a group may be only a fragment of its pathway.

- L-Lysine + O2 => CO2 + H+ + H2O + 5-Aminopentanamide in the cytosol. Lysine oxygenase (EC 1.13.12.2), encoded by B5M14_RS06000.
- H2O + 5-Aminopentanamide => 5-Aminopentanoate + Ammonia in the cytosol. APENTAMAH (EC 3.5.1.30), encoded by B5M14_RS13255.
- 2-Oxoglutarate + 5-Aminopentanoate <=> L-Glutamate + 5-Oxopentanoate in the cytosol. 5-aminopentanoate:2-oxoglutarate aminotransferase (EC 2.6.1.48), no gene assigned.
- L-Glutamate + 2 Oxoadipate <=> 2-Oxoglutarate + L 2 Aminoadipate in the cytosol. 2 aminoadipate transaminase (EC 2.6.1.39), no gene assigned.
- 2-Oxoglutarate + D-Lysine <=> D-Glutamate + 6-Amino-2-oxohexanoate in the cytosol. D Lysine2 oxoglutarate aminotransferase, no gene assigned.
- 6-Amino-2-oxohexanoate <=> H2O + Delta1-Piperideine-2-carboxylate in the cytosol. PPD2CSPp spontaneous cyclization reaction, no gene assigned.
- H+ + NADPH + Delta1-Piperideine-2-carboxylate => NADP+ + L-Pipecolate in the cytosol. L PipecolateNADP 2 oxidoreductase (EC 1.5.1.21), no gene assigned.
- O2 + L-Pipecolate => H+ + Hydrogen peroxide + 2,3,4,5-Tetrahydropyridine-2-carboxylate in the cytosol. L Pipecolateoxygen 1 6 oxidoreductase (EC 1.5.3.7), no gene assigned.
- H+ + H2O + 2,3,4,5-Tetrahydropyridine-2-carboxylate <=> L 2 Aminoadipate 6 semialdehyde in the cytosol. AAPSAS (EC 1.2.1.31, 1.4.1.18), no gene assigned.
- H2O + NAD+ + L 2 Aminoadipate 6 semialdehyde => 2 H+ + NADH + L 2 Aminoadipate in the cytosol. L-aminoadipate-semialdehyde dehydrogenase (NADH) (EC 1.2.1.31), encoded by amaB.
- H2O + NAD+ + 5-Oxopentanoate => 2 H+ + NADH + Glutarate in the cytosol. Glutarate-semialdehyde:NAD+ oxidoreductase (EC 1.2.1.20), encoded by B5M14_RS14805 or B5M14_RS07900.
- ATP + CoA + Glutarate => ADP + Phosphate + Glutaryl-CoA in the cytosol. Glutaryl-CoA synthetase (EC 6.2.1.6), encoded by sucD.
- FAD + H+ + Glutaryl-CoA => Crotonoyl-CoA + CO2 + FADH2 in the cytosol. Glutaryl-CoA dehydrogenase (citosol) (EC 1.3.99.7), encoded by B5M14_RS15615.
- L-Lysine <=> D-Lysine in the cytosol. Lysine racemase (EC 5.1.1.9), no gene assigned.
- H+ + 2 Oxoadipate + Lipoamide => CO2 + S-Glutaryldihydrolipoamide in the cytosol. 2 Oxoadipatelipoamde 2 oxidoreductase decarboxylating and acceptor succinylating (EC 1.2.4.2), encoded by odhB.
- CoA + S-Glutaryldihydrolipoamide => Dihydrolipoamide + Glutaryl-CoA in the cytosol. Glutaryl CoAdihydrolipoamide S succinyltransferase (EC 2.3.1.61), encoded by B5M14_RS07590.

Genes: amaB, B5M14_RS13255, sucD, B5M14_RS07590, B5M14_RS15615, B5M14_RS06000, odhB, B5M14_RS14805, B5M14_RS07900